Toluene degradation - Cupriavidus necator N-1
KEGG pathway cnc00623
Organism: Cupriavidus necator N-1 (Prokaryotes > Bacteria > Betaproteobacteria > Cupriavidus)
Projected from a reference pathway through KEGG orthologs, so not all of it need apply to this organism.
Class: Metabolism > Xenobiotics biodegradation and metabolism

[Toluene degradation, toluene => benzoate (module M00538, complete in this genome)]
Step 1: Toluene => Benzyl alcohol. Benzyl alcohol + 2 Oxidized ferredoxin + H2O <=> Toluene + Oxygen + 2 Reduced ferredoxin + 2 H+ (R02550, EC 1.14.13.-). Catalysed by toluene monooxygenase system protein A: tmoA (CNE_BB1p12360); toluene monooxygenase system protein B: tmoB (CNE_BB1p12350); toluene monooxygenase system ferredoxin subunit: tbcC (CNE_BB1p12340); toluene monooxygenase system protein D: tmoD (CNE_BB1p12330); toluene monooxygenase system protein E: tmoE (CNE_BB1p12320); toluene monooxygenase electron transfer component: tmoF (CNE_BB1p12310).
Step 2: Benzyl alcohol => Benzaldehyde. Benzyl alcohol + NAD+ <=> Benzaldehyde + NADH + H+ (R01763, EC 1.1.1.90). Catalysed by aryl-alcohol dehydrogenase: xylB1 (CNE_BB1p08740), xylB2 (CNE_BB1p09200).
Step 3: Benzaldehyde => Benzoate. Benzaldehyde + NAD+ + H2O <=> Benzoate + NADH + H+ (R01419, EC 1.2.1.28). Catalysed by benzaldehyde dehydrogenase (NAD): doxF (CNE_1c10580).

[Further reactions]
E-Phenylitaconyl-CoA => (2S)-[(R)-Hydroxy(phenyl)methyl]succinyl-CoA. E-Phenylitaconyl-CoA + H2O <=> (2S)-[(R)-Hydroxy(phenyl)methyl]succinyl-CoA (R05599, EC 4.2.1.180). Catalysed by (E)-benzylidenesuccinyl-CoA hydratase: CNE_BB2p01290, caiD2 (CNE_2c18660).
Toluene => o-Cresol. Toluene + Oxygen + NADH + H+ <=> o-Cresol + NAD+ + H2O (R03560, EC 1.14.13.243). Catalysed by phenol/toluene 2-monooxygenase (NADH) P3/A3: poxD (CNE_2c04880); phenol/toluene 2-monooxygenase (NADH) P1/A1: poxB (CNE_2c04860); phenol/toluene 2-monooxygenase (NADH) P2/A2: poxC (CNE_2c04870); phenol/toluene 2-monooxygenase (NADH) P4/A4: poxE (CNE_2c04890); phenol/toluene 2-monooxygenase (NADH) P5/A5: poxF (CNE_2c04900); phenol/toluene 2-monooxygenase (NADH) P0/A0: poxA (CNE_2c04850).
o-Cresol => 2,3-Dihydroxytoluene. o-Cresol + Oxygen + NADH + H+ <=> 2,3-Dihydroxytoluene + NAD+ + H2O (R03608, EC 1.14.13.243). Catalysed by phenol/toluene 2-monooxygenase (NADH) P3/A3: poxD; phenol/toluene 2-monooxygenase (NADH) P1/A1: poxB; phenol/toluene 2-monooxygenase (NADH) P2/A2: poxC; phenol/toluene 2-monooxygenase (NADH) P4/A4: poxE; phenol/toluene 2-monooxygenase (NADH) P5/A5: poxF; phenol/toluene 2-monooxygenase (NADH) P0/A0: poxA.
Toluene => 3-Cresol. Toluene + Oxygen + NADPH + H+ <=> 3-Cresol + NADP+ + H2O (R03562, EC 1.14.13.-). Catalysed by toluene monooxygenase system protein A: tmoA; toluene monooxygenase system protein B: tmoB; toluene monooxygenase system ferredoxin subunit: tbcC; toluene monooxygenase system protein D: tmoD; toluene monooxygenase system protein E: tmoE; toluene monooxygenase electron transfer component: tmoF.
3-Hydroxybenzaldehyde => 3-Hydroxybenzoate. 3-Hydroxybenzaldehyde + NAD+ + H2O <=> 3-Hydroxybenzoate + NADH + H+ (R07667, EC 1.2.1.28). Catalysed by benzaldehyde dehydrogenase (NAD): doxF.
Toluene => 4-Cresol. Toluene + NADH + H+ + Oxygen <=> 4-Cresol + NAD+ + H2O (R05666, EC 1.14.13.236). Catalysed by toluene monooxygenase system protein A: tmoA; toluene monooxygenase system protein B: tmoB; toluene monooxygenase system ferredoxin subunit: tbcC; toluene monooxygenase system protein D: tmoD; toluene monooxygenase system protein E: tmoE; toluene monooxygenase electron transfer component: tmoF.
4-Hydroxybenzaldehyde => 4-Hydroxybenzoate. 4-Hydroxybenzaldehyde + NAD+ + H2O <=> 4-Hydroxybenzoate + NADH + H+ (R01293, EC 1.2.1.28). Catalysed by benzaldehyde dehydrogenase (NAD): doxF.
4-Methylcatechol => 3-Methyl-cis,cis-hexadienedioate. 4-Methylcatechol + Oxygen <=> 3-Methyl-cis,cis-hexadienedioate (R05299, EC 1.13.11.1). Catalysed by catechol 1,2-dioxygenase: catA2 (CNE_1c19340), pcaH2 (CNE_BB2p02630), catA1 (CNE_1c17610), pcaH1 (CNE_BB2p00480), catA (CNE_BB1p12410).
3-Methyl-cis,cis-hexadienedioate => 4-Methylmuconolactone. 4-Methylmuconolactone <=> 3-Methyl-cis,cis-hexadienedioate (R05300, EC 5.5.1.1). Catalysed by muconate cycloisomerase: catB (CNE_1c19360), catB (CNE_2c04820).
3-Methyl-cis,cis-hexadienedioate <=> 3-Methylmuconolactone (R09229, EC 5.5.1.1). Catalysed by muconate cycloisomerase: catB.
3-Chloro-2-methyldienelactone => 3-Chloro-2-methylmaleylacetate. 3-Chloro-2-methyldienelactone + H2O <=> 3-Chloro-2-methylmaleylacetate (R09220, EC 3.1.1.45). Catalysed by carboxymethylenebutenolidase: clcD (CNE_2c01600), CNE_1c21200, CNE_1c26360, clcD (CNE_1c34290), CNE_BB1p06640.
2-Chloro-5-methyl-cis-dienelactone => 2-Chloro-5-methylmaleylacetate. 2-Chloro-5-methyl-cis-dienelactone + H2O <=> 2-Chloro-5-methylmaleylacetate (R09222, EC 3.1.1.45). Catalysed by carboxymethylenebutenolidase: clcD, CNE_1c21200, CNE_1c26360, CNE_BB1p06640.
2-Chloro-5-methylmaleylacetate => 5-Methylmaleylacetate. 2-Chloro-5-methylmaleylacetate + NADH + H+ <=> 5-Methylmaleylacetate + NAD+ + Hydrochloric acid (R09223, EC 1.3.1.32). Catalysed by maleylacetate reductase: tftE1 (CNE_BB1p03480), tftE2 (CNE_BB1p12890), CNE_BB1p03060, tftE (CNE_BB2p00140), CNE_BB1p02790.
5-Methylmaleylacetate => 2-Methyl-3-oxoadipate. 5-Methylmaleylacetate + NADH + H+ <=> 2-Methyl-3-oxoadipate + NAD+ (R09224, EC 1.3.1.32). Catalysed by maleylacetate reductase: tftE1, tftE2, CNE_BB1p03060, tftE, CNE_BB1p02790.

[Modules complete in this genome]
Toluene degradation, toluene => benzoate (M00538)
